Menaquinone biosynthesis in Moellerella wisconsensis W65

Genome GCF_022592395.1 (Gammaproteobacteria); 10 of 12 orthologous groups present.

- MenF, Isochorismate synthase (COG1169; EC 5.4.4.2): MNY66_RS09790 (WP_231637043.1, 459 aa)
  chorismate = isochorismate
- MenD, 2-succinyl-5-enolpyruvyl-6-hydroxy-3-cyclohexene-1-carboxylate synthase (COG1165; EC 2.2.1.9): MNY66_RS09785 (WP_053908090.1, 557 aa)
  isochorismate + 2-oxoglutarate + H(+) = 5-enolpyruvoyl-6-hydroxy-2-succinyl-cyclohex-3-ene-1-carboxylate + CO2
- MenH, 2-succinyl-6-hydroxy-2,4-cyclohexadiene-1-carboxylate synthase (COG0596; EC 4.2.99.20): MNY66_RS00725 (WP_241501244.1, 267 aa), MNY66_RS04950 (WP_047256783.1, 256 aa), MNY66_RS09780 (WP_241500755.1, 254 aa)
  5-enolpyruvoyl-6-hydroxy-2-succinyl-cyclohex-3-ene-1-carboxylate = (1R,6R)-6-hydroxy-2-succinyl-cyclohexa-2,4-diene-1-carboxylate + pyruvate
- MenC, O-succinylbenzoate synthase (COG1441; EC 4.2.1.113): MNY66_RS09770 (WP_241500754.1, 325 aa)
  (1R,6R)-6-hydroxy-2-succinyl-cyclohexa-2,4-diene-1-carboxylate = 2-succinylbenzoate + H2O
- MenE/FadK, O-succinylbenzoic acid-CoA ligase (COG0318; EC 6.2.1.26): MNY66_RS03365 (WP_241501440.1, 714 aa), MNY66_RS07785 (WP_047256513.1, 564 aa), MNY66_RS09765 (WP_241500753.1, 538 aa)
  2-succinylbenzoate + ATP + CoA = 2-succinylbenzoyl-CoA + AMP + diphosphate
- MenB, 1,4-dihydroxy-2-naphthoyl-CoA synthase (COG0447; EC 4.1.3.36): MNY66_RS09775 (WP_047257010.1, 285 aa)
  2-succinylbenzoyl-CoA + H(+) = 1,4-dihydroxy-2-naphthoyl-CoA + H2O
- FadM, 1,4-dihydroxy-2-naphthoyl-CoA hydrolase (COG0824; EC 3.1.2.28): MNY66_RS03895 (WP_053909033.1, 131 aa), MNY66_RS12890 (WP_241501036.1, 135 aa), MNY66_RS15790 (WP_241501967.1, 140 aa)
  1,4-dihydroxy-2-naphthoyl-CoA + H2O = 1,4-dihydroxy-2-naphthoate + CoA + H(+)
- MenA, 1,4-dihydroxy-2-naphthoate polyprenyltransferase (COG1575; EC 2.5.1.74): MNY66_RS15365 (WP_047255820.1, 305 aa)
  an all-trans-polyprenyl diphosphate + 1,4-dihydroxy-2-naphthoate + H(+) = a 2-demethylmenaquinol + CO2 + diphosphate
- Add, 6-amino-6-deoxyfutalosine deaminase (COG1816; EC 3.5.4.40): MNY66_RS08240 (WP_241500653.1, 334 aa)
  6-amino-6-deoxyfutalosine + H2O + H(+) = futalosine + NH4(+)
- MtnN, Futalosine hydrolase (COG0775; EC 3.2.2.26): MNY66_RS08095 (WP_241500638.1, 488 aa), MNY66_RS12435 (WP_047256883.1, 230 aa)
  futalosine + H2O = dehypoxanthine futalosine + hypoxanthine
Not found in this genome: MqnA (COG1427), MqnD (COG2107)
